Gut microbiome atlas model msp_0302: Exchange and demand reactions
Organism: unclassified Clostridiales 2 (metagenomic species pangenome msp_0302)
134 reactions.

Boundary reactions, boundary, both ways: Cl-; Cu2+; Mg; Ca2+; H2O; H2; Fe2+; fe3; L-Alanine; L-Arginine; L-Asparagine; L-Aspartate; L-Cysteine; L-Glutamate; L-Glutamine; L-Histidine; L-Isoleucine; L-Leucine; L-Lysine; L-Methionine; L-Phenylalanine; L-Threonine; L-Tryptophan; L-Tyrosine; L-Valine; Glycine; L-Proline; Mn2+; Co2+; Folate; H+; Zn2+; L-Serine.

Boundary reactions, boundary, closed by default: Sulfate; NH3; Nitrite; O2; H2S; Amylotriose; BIOT; Cytidine; Cytosine; D-Alanine; Deoxyguanosine; Deoxyinosine; Deoxyuridine; D-Serine; Glycerol; GSH; Guanine; Homocysteine; L-Inositol; Ornithine; PPi; XAN; 5'-Deoxyadenosine; BET; Calomide; Cbl; Cys-Gly; Glycolaldehyde; Maltohexaose; Methanol; N-Acetyl-D-glucosamine; PM; Putrescine; Sorbitol; Spermidine; Thiamin; TRHL; Adenine; Nicotinamide; 4-Hydroxybenzoate; D-Glutamate; N-Acetyl-D-mannosamine; Siroheme; Menaquinone 7; 2-Demethylmenaquinone 8; Menaquinone 8; Ubiquinone-8; ABEE; Neu5Ac; Nicotinamide ribonucleotide; 1,2-Diacyl-sn-glycerol dioctadecanoyl; L-Fucose; Arabinan; Amylose; Melitose; H2O2; NO; Sulfite; N2.

Boundary reactions, boundary, leaves the system: Biomass; D-Lactate; Ethanol; Formate; L-Lactate; Propionate; CO2; Acetate; Succinate; Acetaldehyde; Choline; Acetoacetate; Formaldehyde; Fumarate; indol; Isovaleric acid.

Boundary reactions, boundary, enters the system: Phosphate; D-Glucose; Adenosine; AMP; Deoxyadenosine; Deoxycytidine; D-Ribose; Heme; HYXN; Inosine; LACT; L-Arabinose; Maltose; Niacin; Pyridoxal; Riboflavin; Sucrose; Thymidine; Uracil; Uridine; PAN; D-Fructose; D-Mannose; beta D-Galactose; Starch; Melibiose.